One subsystem of Merdicola_faecigallinarum_corn_gapFilled_adapted (ParkinsonLab/Chicken_microbiome), a genome-scale metabolic model of Candidatus Merdicola faecigallinarum: 11 reactions and 2 genes.

1. Adenosine:phosphate alpha-D-ribosyltransferase, EC 2.4.2.1
   Phosphate + Adenosine <=> Ribose 1-phosphate + Adenine  (cytosol)
   Genes: k141_209_5560_6261

2. Deoxyadenosine:orthophosphate ribosyltransferase, EC 2.4.2.1
   Phosphate + Deoxyadenosine <=> Adenine + deoxyribose-1-phosphate  (cytosol)
   Genes: k141_209_5560_6261

3. Deoxyguanosine:orthophosphate ribosyltransferase, EC 2.4.2.2, 2.4.2.4
   Phosphate + Deoxyguanosine <=> deoxyribose-1-phosphate + Guanine  (cytosol)
   Genes: k141_209_5560_6261 or k141_217_16058_14943

4. guanosine:phosphate alpha-D-ribosyltransferase, EC 2.4.2.1
   Phosphate + Guanosine <=> Ribose 1-phosphate + Guanine  (cytosol)
   Genes: k141_209_5560_6261

5. inosine:phosphate alpha-D-ribosyltransferase, EC 2.4.2.1
   Phosphate + Inosine <=> Ribose 1-phosphate + HYXN  (cytosol)
   Genes: k141_209_5560_6261

6. Deoxyinosine:orthophosphate ribosyltransferase, EC 2.4.2.2, 2.4.2.4
   Phosphate + Deoxyinosine <=> deoxyribose-1-phosphate + HYXN  (cytosol)
   Genes: k141_209_5560_6261 or k141_217_16058_14943

7. deoxyuridine:orthophosphate 2-deoxy-D-ribosyltransferase, EC 2.4.2.2, 2.4.2.4
   Phosphate + Deoxyuridine <=> Uracil + deoxyribose-1-phosphate  (cytosol)
   Genes: k141_209_5560_6261 or k141_217_16058_14943

8. purine-nucleoside:phosphate ribosyltransferase, EC 2.4.2.1
   Phosphate + Nebularine <=> Ribose 1-phosphate + Purine  (cytosol)
   Genes: k141_209_5560_6261

9. N-Ribosylnicotinamide:orthophosphate ribosyltransferase, EC 2.4.2.1
   Phosphate + N-Ribosylnicotinamide => H+ + Ribose 1-phosphate + Nicotinamide  (cytosol)
   Genes: k141_209_5560_6261

10. Nicotinate D-ribonucleoside:orthophosphate ribosyltransferase, EC 2.4.2.1
   Phosphate + Nicotinate D-ribonucleoside => H+ + Ribose 1-phosphate + Niacin  (cytosol)
   Genes: k141_209_5560_6261

11. Xanthosine:orthophosphate ribosyltransferase, EC 2.4.2.1
   Phosphate + Xanthosine => Ribose 1-phosphate + XAN  (cytosol)
   Genes: k141_209_5560_6261

Subsystem: guanine and guanosine salvage